One subsystem of Path2Models BMID000000140258, a genome-scale metabolic model of Branchiostoma floridae: 1 reaction and 3 genes.
The model assigns no subsystems; reactions are grouped by the KEGG pathway of their KEGG reaction, so a group may be only a fragment of its pathway. Arrows are two-way because the pipeline did not curate directions.

1. aryl-ester hydrolase, EC 3.1.1.2
   H2O + 4-hydroxyphenyl acetate <-> H(+) + acetate + hydroquinone  (intracellular)
   Genes: BRAFLDRAFT_208249 or BRAFLDRAFT_221411 or BRAFLDRAFT_225661
   KEGG R06893

Genes: BRAFLDRAFT_208249, BRAFLDRAFT_221411, BRAFLDRAFT_225661

Subsystem: Bisphenol degradation